Organism: Costertonia aggregata. Proteins placed by automatic annotation (unreviewed entries).

Sub-pathway: glycine from L-threonine
Step 2 of 2: glycine C-acetyltransferase (EC 2.3.1.29). Genes: kbl (HYG79_09000, A0A7H9AQF5)
  glycine + acetyl-CoA = (2S)-2-amino-3-oxobutanoate + CoA [RHEA:20736]

Pathway: L-threonine degradation via oxydo-reductase pathway (amino-acid degradation) in Costertonia aggregata.
